Galactose metabolism in unclassified Blautia (metagenomic species pangenome msp_1718)
Subsystem of Gut microbiome atlas model msp_1718, a genome-scale metabolic model of unclassified Blautia (metagenomic species pangenome msp_1718). It holds 24 reactions.
The model file names no subsystems; reactions are grouped by the subsystem or pathway that their identifiers have in BiGG, VMH, KEGG or MetaCyc, so a group may be only a fragment of its pathway.

1. UDPglucose 4-epimerase, EC 5.1.3.2
   UDP-glucose <=> UDP-galactose  (cytosol)

2. UDP-D-galactopyranose furanomutase, EC 5.4.99.9
   UDP-galactose <=> UDP-D-galacto-1,4-furanose  (cytosol)

3. UDPglucose:alpha-D-galactose-1-phosphate uridylyltransferase, EC 2.7.7.12
   UDP-glucose + D-Galactose 1-phosphate <=> UDP-galactose + Glucose-1-phosphate  (cytosol)

4. Galactosylglycerol galactohydrolase, EC 3.2.1.22
   H2O + Galactosylglycerol => Glycerol + Galactose  (cytosol)

5. ATP:D-galactose 1-phosphotransferase, EC 2.7.1.6
   ATP + Galactose => ADP + D-Galactose 1-phosphate  (cytosol)

6. D-Galactose:NAD+ 1-oxidoreductase, EC 1.1.1.21
   NADH + H+ + Galactose <=> NAD + Dulcose  (cytosol)

7. D-Galactose:NADP+ 1-oxidoreductase, EC 1.1.1.21
   NADPH + H+ + Galactose <=> NADP + Dulcose  (cytosol)

8. 1-alpha-D-Galactosyl-myo-inositol galactohydrolase, EC 3.2.1.22
   H2O + Galactinol => Galactose + L-Inositol  (cytosol)

9. Epimelibiose galactohydrolase, EC 3.2.1.22
   H2O + Epimelibiose => Galactose + D-Mannose  (cytosol)

10. Melibiitol galactohydrolase, EC 3.2.1.22
   H2O + Melibiitol => Galactose + Sorbitol  (cytosol)

11. D-Galactonate hydro-lyase, EC 4.2.1.6
   D-Galactonate => H2O + 2-Dehydro-3-deoxy-D-galactonate  (cytosol)

12. a-galactosidase (stachyose), EC 3.2.1.22
   H2O + Stachyose => Galactose + Melitose  (cytosol)

13. Raffinose galactohydrolase, EC 3.2.1.22
   H2O + Melitose => Sucrose + Galactose  (cytosol)

14. alpha-D-Glucoside glucohydrolase, EC 3.2.1.20, 3.2.1.26, 3.2.1.48
   H2O + Sucrose => D-Glucose + D-Fructose  (cytosol)

15. Raffinose fructohydrolase, EC 3.2.1.26
   H2O + Melitose => D-Fructose + Melibiose  (cytosol)

16. alpha-D-Glucoside glucohydrolase, EC 3.2.1.20, 3.2.1.22
   H2O + Melibiose => D-Glucose + Galactose  (cytosol)

17. Stachyose fructohydrolase, EC 3.2.1.26
   H2O + Stachyose => D-Fructose + Manninotriose  (cytosol)

18. rxn03838, EC 3.2.1.22
   H2O + Manninotriose => Galactose + Melibiose  (cytosol)

19. Galactitol-1-phosphate:NAD oxidoreductase, EC 1.1.1.251
   NAD + Galactitol 1-phosphate <=> NADH + H+ + D-Tagatose 6-phosphate  (cytosol)

20. ATP:D-tagatose-6-phosphate 1-phosphotransferase, EC 2.7.1.11, 2.7.1.144, 2.7.1.145, 2.7.1.56
   ATP + D-Tagatose 6-phosphate => ADP + D-Tagatose 1,6-biphosphate  (cytosol)

21. D-Tagatose 1,6-bisphosphate triosephosphate lyase, EC 4.1.2.40
   D-Tagatose 1,6-biphosphate <=> Glycerone-phosphate + Glyceraldehyde3-phosphate  (cytosol)

22. ITP:D-Tagatose 6-phosphate 1-phosphotransferase, EC 2.7.1.11
   ITP + D-Tagatose 6-phosphate <=> IDP + D-Tagatose 1,6-biphosphate  (cytosol)

23. CTP:D-Tagatose 6-phosphate 1-phosphotransferase, EC 2.7.1.11
   CTP + D-Tagatose 6-phosphate => CDP + D-Tagatose 1,6-biphosphate  (cytosol)

24. UTP:D-Tagatose 6-phosphate 1-phosphotransferase, EC 2.7.1.11
   UTP + D-Tagatose 6-phosphate => UDP + D-Tagatose 1,6-biphosphate  (cytosol)